Sulfur relay system - Chryseobacterium joostei
KEGG pathway cjt04122
Organism: Chryseobacterium joostei (Prokaryotes > Bacteria > Bacteroidota > Chryseobacterium)
Projected from a reference pathway through KEGG orthologs, so not all of it need apply to this organism.
Class: Genetic Information Processing > Folding, sorting and degradation

Interactions and regulation (reference wiring, genes placed by orthology):
EG359_20430 [iscS] activates EG359_15155 [TST].
EG359_20430 [iscS] activates EG359_13370 [moeB]/EG359_01970 [moeZR].

Genes:
EG359_20430: cysteine desulfurase [K04487; EC 2.8.1.7]
EG359_15155: sulfurtransferase [K01011; EC 2.8.1.1, 2.8.1.2]
mnmA (EG359_14850): tRNA 2-thiouridine(34) synthase MnmA [K00566; EC 2.8.1.13]
EG359_01940: molybdenum cofactor biosynthesis protein MoaE [K03635; EC 2.8.1.12]
moaA (EG359_01990): GTP 3',8-cyclase MoaA [K03639; EC 4.1.99.22]
EG359_13370: HesA/MoeB/ThiF family protein [K21029; EC 2.7.7.80]
EG359_01970: thiamine biosynthesis protein [K21147; EC 2.7.7.80, 2.7.7.-, 2.8.1.11, 2.8.1.-]
moaC (EG359_01980): cyclic pyranopterin monophosphate synthase MoaC [K03637; EC 4.6.1.17]
thiS (EG359_13405): sulfur carrier protein ThiS [K03154]
